Vancomycin resistance - Dissulfurispira thermophila
KEGG pathway dtp01502
Organism: Dissulfurispira thermophila (Prokaryotes > Bacteria > Nitrospirota > Dissulfurispira)
Projected from a reference pathway through KEGG orthologs, so not all of it need apply to this organism.
Class: Human Diseases > Drug resistance: antimicrobial

Genes
* ddl (JZK55_07860): D-alanine--D-alanine ligase [K01921; EC 6.3.2.4]
* alr (JZK55_16420): alanine racemase [K01775; EC 5.1.1.1]
* murF (JZK55_07750): UDP-N-acetylmuramoyl-tripeptide--D-alanyl-D-alanine ligase [K01929; EC 6.3.2.10]
* mraY (JZK55_07760): phospho-N-acetylmuramoyl-pentapeptide-transferase [K01000; EC 2.7.8.13]
* murG (JZK55_07800): UDP-N-acetylglucosamine--N-acetylmuramyl-(pentapeptide) pyrophosphoryl-undecaprenol N-acetylglucosamine transferase [K02563; EC 2.4.1.227]
